Propanoate metabolism in Nectria haematococca (strain 77-13-4 / ATCC MYA-4622 / FGSC 9596 / MPVI)
Subsystem of Path2Models BMID000000141329, a genome-scale metabolic model of Nectria haematococca (strain 77-13-4 / ATCC MYA-4622 / FGSC 9596 / MPVI). It holds 19 reactions and 19 genes.
The model assigns no subsystems; reactions are grouped by the KEGG pathway of their KEGG reaction, so a group may be only a fragment of its pathway. Arrows are two-way because the pipeline did not curate directions.

reaction | equation | compartment | EC | gene rule | PMID
MNXR341_i: Acetyl-CoA:acetyl-CoA C-acetyltransferase | CoA + acetoacetyl-CoA(4-) ⇌ 2 acetyl-CoA(4-) | intracellular | 2.3.1.16, 2.3.1.9 | NECHADRAFT_75529 or NECHADRAFT_90963 | -
MNXR3607_i: 3-Oxopropanoate:NAD+ oxidoreductase (decarboxylating, CoA-acetylating) | CoA + 3-oxopropanoate + NAD(+) ⇌ NADH(2-) + CO(2) + acetyl-CoA(4-) | intracellular | 1.2.1.-, 1.2.1.18, 1.2.1.27 | NECHADRAFT_51256 or NECHADRAFT_57437 | -
MNXR5704_i: 3-Oxopropanoate:NADP+ oxidoreductase (decarboxylating, CoA-acetylating) | CO(2) + acetyl-CoA(4-) + NADPH ⇌ CoA + 3-oxopropanoate + NADP(+) | intracellular | 1.2.1.-, 1.2.1.18 | NECHADRAFT_51256 or NECHADRAFT_57437 | -
MNXR32735_i: beta-alanine:2-oxoglutarate aminotransferase | 3-oxopropanoate + L-glutamate ⇌ beta-alanine zwitterion + 2-oxoglutarate | intracellular | 2.6.1.19, 2.6.1.55 | NECHADRAFT_62794 | -
MNXR738_i: L-Alanine:3-oxopropanoate aminotransferase | 3-oxopropanoate + L-alanine zwitterion ⇌ beta-alanine zwitterion + pyruvate | intracellular | 2.6.1.18 | NECHADRAFT_62794 | -
MNXR8994_i: 3-oxopropanoate:NADP+ oxidoreductase (CoA-malonylating) | H(+) + malonyl-CoA(5-) + NADPH ⇌ CoA + 3-oxopropanoate + NADP(+) | intracellular | 1.2.1.-, 1.2.1.18, 1.2.1.75 | NECHADRAFT_51256 or NECHADRAFT_57437 | -
MNXR358_i: Acetyl-CoA:carbon-dioxide ligase (ADP-forming) | H(+) + malonyl-CoA(5-) + ADP + phosphate ⇌ acetyl-CoA(4-) + ATP + bicarbonate | intracellular | 6.4.1.2 | NECHADRAFT_60541 | -
MNXR3609_i: (S)-Methylmalonate semialdehyde:NAD+ oxidoreductase (CoA-propanoylating) | CoA + NAD(+) + (S)-methylmalonate semialdehyde ⇌ NADH(2-) + CO(2) + propionyl-CoA(4-) | intracellular | 1.2.1.27 | NECHADRAFT_51256 or NECHADRAFT_57437 | -
MNXR15324_i: 3-Oxopropanoate:NAD+ oxidoreductase (decarboxylating, CoA-acetylating) | H(+) + NADH(2-) + (R)-methylmalonyl-CoA(5-) ⇌ CoA + NAD(+) + (S)-methylmalonate semialdehyde | intracellular | 1.2.1.18 | NECHADRAFT_51256 or NECHADRAFT_57437 | -
MNXR5630_i: Propionyladenylate:CoA propionyltransferase | H(+) + AMP + propionyl-CoA(4-) ⇌ CoA + propanoyl-AMP(1-) | intracellular | 6.2.1.1, 6.2.1.17 | NECHADRAFT_40812 or NECHADRAFT_74011 or NECHADRAFT_90219 | -
MNXR5887_i: ATP:propanoate adenylyltransferase | H(+) + ATP + propionate ⇌ diphosphate(3-) + propanoyl-AMP(1-) | intracellular | 2.8.3.1, 6.2.1.1, 6.2.1.17 | NECHADRAFT_40812 or NECHADRAFT_74011 or NECHADRAFT_90219 | -
MNXR59645_i: Propanoyl-CoA:(acceptor) 2,3-oxidoreductase | Electron-transferring flavoprotein + propionyl-CoA(4-) ⇌ a reduced electron-transfer flavoprotein + acryloyl-CoA(4-) | intracellular | 1.3.8.7, 1.3.99.3 | NECHADRAFT_105356 or NECHADRAFT_39949 | -
MNXR4458_i: 3-Hydroxypropionyl-CoA hydro-lyase | H2O + acryloyl-CoA(4-) ⇌ 3-hydroxypropanoyl-CoA(4-) | intracellular | 4.2.1.116, 4.2.1.17 | NECHADRAFT_104181 | -
MNXR160_i: R03158 | H(+) + CoA + 3-hydroxypropanoate ⇌ 3-hydroxypropanoyl-CoA(4-) + H2O | intracellular | 3.1.2.4 | NECHADRAFT_49136 | -
MNXR3440_i: 2-Hydroxybutane-1,2,3-tricarboxylate hydro-lyase | (2R,3S)-2-methylcitrate ⇌ (Z)-but-2-ene-1,2,3-tricarboxylate + H2O | intracellular | 4.2.1.79 | NECHADRAFT_59380 | -
MNXR4375_i: ATP:propanoate phosphotransferase | ATP + propionate ⇌ propanoyl phosphate + ADP | intracellular | 2.7.2.1, 2.7.2.15 | NECHADRAFT_98664 | -
MNXR8529_i: 1-aminocyclopropane-1-carboxylate aminohydrolase (isomerizing) | NH4(+) + 2-oxobutanoate ⇌ 1-aminocyclopropanecarboxylic acid zwitterion + H2O | intracellular | 3.5.99.7 | NECHADRAFT_33030 | -
MNXR4958_i: Succinate:CoA ligase (ADP-forming) | ADP + phosphate + succinyl-CoA(5-) ⇌ CoA + succinate(2-) + ATP | intracellular | 6.2.1.4, 6.2.1.5 | NECHADRAFT_54871 or NECHADRAFT_69004 or NECHADRAFT_72513 | -
MNXR55927_i: Succinate:CoA ligase (GDP-forming) | H(+) + CoA + succinate(2-) + GTP ⇌ GDP(2-) + phosphate + succinyl-CoA(5-) | intracellular | 6.2.1.4 | NECHADRAFT_54871 or NECHADRAFT_69004 or NECHADRAFT_72513 | -